L-asparagine biosynthesis III (tRNA-dependent)

Organism: Streptococcus thermophilus CBC-S77
Source: Streptococcus_thermophilus_CBC_S77_PGDB PathoLogic 1.0 (computationally predicted pathway/genome database)

Reactions in order:
1. tRNAAsn + L-aspartate + ATP => an L-aspartyl-[tRNAAsn] + diphosphate + AMP (EC 6.1.1.23; RXN490-3616)
   no enzyme is linked to this step in the database
2. ATP + an L-aspartyl-[tRNAAsn] => ADP + a 4-phosphooxy-L-aspartyl-[tRNAAsn] (RXN-20080)
   part of the overall reaction L-glutamine + an L-aspartyl-[tRNAAsn] + ATP + H2O => L-glutamate + an L-asparaginyl-[tRNAAsn] + phosphate + ADP + H+
   enzyme: Glutamyl-tRNA(Gln) amidotransferase subunit C, encoded by gatC (NDNNOAAD_00556)
   enzyme: Glutamyl-tRNA(Gln) amidotransferase subunit A, encoded by gatA (NDNNOAAD_00557)
   enzyme: Aspartyl/glutamyl-tRNA(Asn/Gln) amidotransferase subunit B, encoded by gatB (NDNNOAAD_00558)
3. L-glutamine + H2O => L-glutamate + ammonia + H+ (EC 3.5.1.38, 3.5.1.2; GLUTAMIN-RXN)
   enzyme: Glutaminase-asparaginase, encoded by ansB (NDNNOAAD_00430)
4. a 4-phosphooxy-L-aspartyl-[tRNAAsn] + ammonia => an L-asparaginyl-[tRNAAsn] + phosphate (RXN-20081)
   part of the overall reaction L-glutamine + an L-aspartyl-[tRNAAsn] + ATP + H2O => L-glutamate + an L-asparaginyl-[tRNAAsn] + phosphate + ADP + H+
   enzyme: Glutamyl-tRNA(Gln) amidotransferase subunit C, encoded by gatC (NDNNOAAD_00556)
   enzyme: Glutamyl-tRNA(Gln) amidotransferase subunit A, encoded by gatA (NDNNOAAD_00557)
   enzyme: Aspartyl/glutamyl-tRNA(Asn/Gln) amidotransferase subunit B, encoded by gatB (NDNNOAAD_00558)
   follows step 2

Genes (4): gatC, gatA, gatB, ansB

Identifier: PWY490-4
Synonyms: L-asparaginyl-tRNAasn biosynthesis via transamidation
Pathway class: L-asparagine Biosynthesis; Aminoacyl-tRNA Charging
Evidence: computational
